L-valine degradation in Aegotheles bennettii

Class: Amino-acid degradation. Proteins placed by automatic annotation (unreviewed entries).

Member: 3-hydroxyisobutyryl-CoA hydrolase (EC 3.1.2.4). Genes: Hibch (AEGBEN_R08911, A0A7K6TQA5)
  3-hydroxy-2-methylpropanoyl-CoA + H2O = 3-hydroxy-2-methylpropanoate + CoA + H(+) [RHEA:20888]
